# Thecc1EG027945 targets

Organism: Theobroma cacao
Source: PlantRegMap
Method: promoter scan with the factor's binding motif, no further support

Genes with the motif in their promoter (446):
Thecc1EG000053, Thecc1EG000068, Thecc1EG000094, Thecc1EG000199, Thecc1EG000219, Thecc1EG000231, Thecc1EG000232, Thecc1EG000381, Thecc1EG000382, Thecc1EG000399, Thecc1EG000409, Thecc1EG000452, Thecc1EG000533, Thecc1EG000558, Thecc1EG000597, Thecc1EG000662, Thecc1EG000671, Thecc1EG000672, Thecc1EG000740, Thecc1EG000830, Thecc1EG001076, Thecc1EG001499, Thecc1EG001631, Thecc1EG001656, Thecc1EG001810,
Thecc1EG001819, Thecc1EG001890, Thecc1EG001961, Thecc1EG002131, Thecc1EG002263, Thecc1EG002264, Thecc1EG002698, Thecc1EG003057, Thecc1EG003357, Thecc1EG003918, Thecc1EG004002, Thecc1EG004299, Thecc1EG004347, Thecc1EG004348, Thecc1EG004361, Thecc1EG004362, Thecc1EG004606, Thecc1EG004623, Thecc1EG004734, Thecc1EG004938, Thecc1EG004998, Thecc1EG005010, Thecc1EG005018, Thecc1EG005021, Thecc1EG005023,
Thecc1EG005179, Thecc1EG005216, Thecc1EG005221, Thecc1EG005270, Thecc1EG005413, Thecc1EG005448, Thecc1EG005551, Thecc1EG005897, Thecc1EG005960, Thecc1EG005978, Thecc1EG005981, Thecc1EG005984, Thecc1EG006092, Thecc1EG006174, Thecc1EG006215, Thecc1EG006422, Thecc1EG006425, Thecc1EG006459, Thecc1EG006538, Thecc1EG006557, Thecc1EG006616, Thecc1EG006794, Thecc1EG006808, Thecc1EG006810, Thecc1EG006878,
Thecc1EG006964, Thecc1EG007051, Thecc1EG007098, Thecc1EG007159, Thecc1EG007214, Thecc1EG007281, Thecc1EG007285, Thecc1EG007291, Thecc1EG007313, Thecc1EG007338, Thecc1EG007543, Thecc1EG007568, Thecc1EG007569, Thecc1EG007688, Thecc1EG007731, Thecc1EG007747, Thecc1EG007906, Thecc1EG007973, Thecc1EG008063, Thecc1EG008240, Thecc1EG008510, Thecc1EG008635, Thecc1EG008732, Thecc1EG009923, Thecc1EG010056,
Thecc1EG010075, Thecc1EG010538, Thecc1EG010764, Thecc1EG010774, Thecc1EG010955, Thecc1EG010968, Thecc1EG011015, Thecc1EG011039, Thecc1EG011171, Thecc1EG011174, Thecc1EG011177, Thecc1EG011479, Thecc1EG011591, Thecc1EG011594, Thecc1EG011621, Thecc1EG011662, Thecc1EG011767, Thecc1EG011795, Thecc1EG011796, Thecc1EG011892, Thecc1EG012068, Thecc1EG012167, Thecc1EG012213, Thecc1EG012386, Thecc1EG012449,
Thecc1EG012903, Thecc1EG013822, Thecc1EG013823, Thecc1EG013938, Thecc1EG013967, Thecc1EG014102, Thecc1EG014105, Thecc1EG014113, Thecc1EG014439, Thecc1EG014545, Thecc1EG014673, Thecc1EG014735, Thecc1EG014743, Thecc1EG014796, Thecc1EG014811, Thecc1EG014814, Thecc1EG014868, Thecc1EG014870, Thecc1EG014908, Thecc1EG015005, Thecc1EG015007, Thecc1EG015072, Thecc1EG015114, Thecc1EG015349, Thecc1EG015389,
Thecc1EG015404, Thecc1EG015474, Thecc1EG015493, Thecc1EG015591, Thecc1EG015636, Thecc1EG015689, Thecc1EG015692, Thecc1EG015697, Thecc1EG015860, Thecc1EG015909, Thecc1EG015991, Thecc1EG016071, Thecc1EG016082, Thecc1EG016091, Thecc1EG016158, Thecc1EG016257, Thecc1EG016344, Thecc1EG016405, Thecc1EG016490, Thecc1EG016509, Thecc1EG016675, Thecc1EG016698, Thecc1EG016714, Thecc1EG016744, Thecc1EG016745,
Thecc1EG016768, Thecc1EG016814, Thecc1EG016815, Thecc1EG016905, Thecc1EG017248, Thecc1EG017287, Thecc1EG017371, Thecc1EG017799, Thecc1EG017840, Thecc1EG018571, Thecc1EG018651, Thecc1EG018654, Thecc1EG018679, Thecc1EG018748, Thecc1EG018852, Thecc1EG018860, Thecc1EG018909, Thecc1EG019044, Thecc1EG019175, Thecc1EG019852, Thecc1EG019919, Thecc1EG020004, Thecc1EG020241, Thecc1EG020409, Thecc1EG020425,
Thecc1EG020426, Thecc1EG020427, Thecc1EG020515, Thecc1EG020708, Thecc1EG020766, Thecc1EG020781, Thecc1EG020827, Thecc1EG020902, Thecc1EG020936, Thecc1EG021150, Thecc1EG021151, Thecc1EG021159, Thecc1EG021265, Thecc1EG021304, Thecc1EG021388, Thecc1EG021398, Thecc1EG021399, Thecc1EG021556, Thecc1EG021626, Thecc1EG021647, Thecc1EG021648, Thecc1EG021845, Thecc1EG021870, Thecc1EG021949, Thecc1EG021959,
Thecc1EG022011, Thecc1EG022016, Thecc1EG022044, Thecc1EG022060, Thecc1EG022193, Thecc1EG022283, Thecc1EG022284, Thecc1EG022303, Thecc1EG022606, Thecc1EG022719, Thecc1EG023144, Thecc1EG024332, Thecc1EG024474, Thecc1EG024514, Thecc1EG024691, Thecc1EG024988, Thecc1EG025068, Thecc1EG025164, Thecc1EG025258, Thecc1EG025274, Thecc1EG025479, Thecc1EG025622, Thecc1EG025640, Thecc1EG025678, Thecc1EG025764,
Thecc1EG025976, Thecc1EG025977, Thecc1EG026385, Thecc1EG026452, Thecc1EG026566, Thecc1EG026567, Thecc1EG026661, Thecc1EG026761, Thecc1EG026786, Thecc1EG027120, Thecc1EG027273, Thecc1EG027282, Thecc1EG027308, Thecc1EG027375, Thecc1EG028207, Thecc1EG028339, Thecc1EG028779, Thecc1EG028903, Thecc1EG029020, Thecc1EG029157, Thecc1EG029158, Thecc1EG029405, Thecc1EG029492, Thecc1EG029500, Thecc1EG029589,
Thecc1EG029668, Thecc1EG029727, Thecc1EG029799, Thecc1EG029864, Thecc1EG029877, Thecc1EG029909, Thecc1EG030101, Thecc1EG030195, Thecc1EG030318, Thecc1EG030338, Thecc1EG030398, Thecc1EG030405, Thecc1EG030460, Thecc1EG030480, Thecc1EG030507, Thecc1EG030539, Thecc1EG030553, Thecc1EG030579, Thecc1EG030744, Thecc1EG030761, Thecc1EG030779, Thecc1EG030782, Thecc1EG030839, Thecc1EG030983, Thecc1EG030993,
Thecc1EG031026, Thecc1EG031075, Thecc1EG031077, Thecc1EG031130, Thecc1EG031514, Thecc1EG031607, Thecc1EG031774, Thecc1EG031979, Thecc1EG032006, Thecc1EG032084, Thecc1EG032298, Thecc1EG032323, Thecc1EG032343, Thecc1EG032672, Thecc1EG032674, Thecc1EG032883, Thecc1EG033272, Thecc1EG033451, Thecc1EG033824, Thecc1EG033828, Thecc1EG033886, Thecc1EG033901, Thecc1EG033902, Thecc1EG034037, Thecc1EG034185,
Thecc1EG034220, Thecc1EG034291, Thecc1EG034384, Thecc1EG034409, Thecc1EG034447, Thecc1EG034455, Thecc1EG034485, Thecc1EG034486, Thecc1EG034518, Thecc1EG034653, Thecc1EG034657, Thecc1EG034689, Thecc1EG034799, Thecc1EG034861, Thecc1EG034874, Thecc1EG034942, Thecc1EG035150, Thecc1EG035157, Thecc1EG035158, Thecc1EG035180, Thecc1EG035209, Thecc1EG035295, Thecc1EG035317, Thecc1EG035319, Thecc1EG035359,
Thecc1EG035621, Thecc1EG035702, Thecc1EG035718, Thecc1EG036040, Thecc1EG036317, Thecc1EG036712, Thecc1EG036744, Thecc1EG036781, Thecc1EG036789, Thecc1EG036804, Thecc1EG036829, Thecc1EG036845, Thecc1EG036886, Thecc1EG036999, Thecc1EG037034, Thecc1EG037159, Thecc1EG037317, Thecc1EG037318, Thecc1EG037364, Thecc1EG037396, Thecc1EG037399, Thecc1EG037413, Thecc1EG037424, Thecc1EG037553, Thecc1EG037604,
Thecc1EG037678, Thecc1EG037693, Thecc1EG037923, Thecc1EG038057, Thecc1EG038088, Thecc1EG038175, Thecc1EG038265, Thecc1EG038308, Thecc1EG038317, Thecc1EG038413, Thecc1EG038425, Thecc1EG038426, Thecc1EG039403, Thecc1EG039627, Thecc1EG040335, Thecc1EG040657, Thecc1EG040707, Thecc1EG040719, Thecc1EG040786, Thecc1EG040790, Thecc1EG040809, Thecc1EG040837, Thecc1EG040962, Thecc1EG041081, Thecc1EG041219,
Thecc1EG041287, Thecc1EG041300, Thecc1EG041341, Thecc1EG041487, Thecc1EG041501, Thecc1EG041534, Thecc1EG041561, Thecc1EG041566, Thecc1EG041584, Thecc1EG041606, Thecc1EG041700, Thecc1EG041772, Thecc1EG041892, Thecc1EG041945, Thecc1EG042110, Thecc1EG042111, Thecc1EG042177, Thecc1EG042253, Thecc1EG042300, Thecc1EG042339, Thecc1EG042459, Thecc1EG042471, Thecc1EG042481, Thecc1EG042609, Thecc1EG042687,
Thecc1EG042715, Thecc1EG043109, Thecc1EG043264, Thecc1EG043631, Thecc1EG044224, Thecc1EG045194, Thecc1EG045312, Thecc1EG045336, Thecc1EG045440, Thecc1EG045516, Thecc1EG045925, Thecc1EG046038, Thecc1EG046279, Thecc1EG046687, Thecc1EG046708, Thecc1EG046874, Thecc1EG046880, Thecc1EG046928, Thecc1EG047027, Thecc1EG047067, Thecc1EG047093
